MapMan bin: Nucleotide metabolism > purines > catabolism > urate oxidase (UOX)
Species: Durio zibethinus
Database: MapMan bin assignment (PLAZA 5.0)
Identifier: 6.1.5.5
Parent bin: Nucleotide metabolism > purines > catabolism

Genes assigned to this bin (1):
- Duzib106G1265
